Urea cycle in Mediterraneibacter massiliensis DSM 100837
Subsystem of AGORA2 Mediterraneibacter massiliensis DSM 100837, a genome-scale metabolic model of Mediterraneibacter massiliensis DSM 100837, version 2.01. It holds 5 reactions and 4 genes.
Reactions are grouped by the subsystem they have in other AGORA2 strains.

reaction | equation | compartment | EC | gene rule | PMID
ACGS: N-acetylglutamate synthase | Acetyl-CoA + L-glutamate -> N-acetyl-L-glutamate(2-) + CoA + H+ | cytoplasm | 2.3.1.1 | BN3282_RS10160 | -
ACODAr: Acetylornithine deacetylase, reversible | N(2)-acetyl-L-ornithine + H2O <-> Acetate + Ornithine | cytoplasm | 3.5.1.14, 3.5.1.16 | BN3282_RS02840 | -
OCBT: ornithine carbamoyltransferase | Carbamoyl phosphate + Ornithine <-> L-citrulline + H+ + phosphate | cytoplasm | 2.1.3.3 | BN3282_RS14535 | -
AGPR: N-acetyl-g-glutamyl-phosphate reductase | 2-acetamido-5-oxopentanoate + NADP+ + phosphate <-> N-acetyl-L-gamma-glutamyl phosphate(3-) + H+ + NADPH | cytoplasm | 1.2.1.38 | BN3282_RS10150 | -
G5SADs: L-Glutamate 5-Semialdehyde Dehydratase (Spontaneous) | L-Glutamate 5-semialdehyde -> 1-Pyrroline-5-carboxylate + H2O + H+ | cytoplasm | - | - | -

Genes: BN3282_RS10160, BN3282_RS02840, BN3282_RS10150, BN3282_RS14535